Purine nucleoside salvage in Nocardioides piscis

Class: Purine metabolism. Proteins placed by automatic annotation (unreviewed entries).

Member: purine-nucleoside phosphorylase (EC 2.4.2.1). Genes: G7071_08955 (A0A6G7YG15)
  a purine 2'-deoxy-D-ribonucleoside + phosphate = a purine nucleobase + 2-deoxy-alpha-D-ribose 1-phosphate [RHEA:36431]
